Organism: Phyllostachys edulis
Source: MapMan bin assignment (PLAZA 5.0)

Genes assigned to this bin (3):
- PH02Gene04549
- PH02Gene16037
- PH02Gene38063

MapMan bin: RNA processing > organelle machinery > RNA modification > C-to-U RNA editing > PPR-type RNA editing factor activities > RNA editing factor (POCO)
Identifier: 16.11.3.3.4.20
Parent bin: RNA processing > organelle machinery > RNA modification > C-to-U RNA editing > PPR-type RNA editing factor activities
